Bile acid metabolism in Bacteroides fragilis ERR2221298
Subsystem of AGORA2 Bacteroides fragilis ERR2221298, a genome-scale metabolic model of Bacteroides fragilis ERR2221298, version 2.01. It holds 3 reactions.

1. 7-alpha-hydroxysteroid dehydrogenase (7AHSDH)
   Cholate + NAD+ <-> 3alpha,12alpha-Dihydroxy-7-oxo-5beta-cholanate + H+ + NADH  (cytosol)

2. 7-alpha hydroxysteroid dehydrogenase, NAD+ dependent, cholate specific, periplasmatic (7AHSDHepp)
   Cholate [periplasm] + NAD+ [cytosol] <-> 3alpha,12alpha-Dihydroxy-7-oxo-5beta-cholanate [periplasm] + H+ [cytosol] + NADH [cytosol]

3. 7-alpha hydroxysteroid dehydrogenase, NAD+ dependent, chenodeoxycholate specific, periplasmatic (CDCA7aHSDHepp)
   chenodeoxycholate [periplasm] + NAD+ [cytosol] <-> 7-Dehydrochenodeoxycholate [periplasm] + H+ [cytosol] + NADH [cytosol]